Organism: Helobdella robusta. Proteins placed by automatic annotation (unreviewed entries).

Sub-pathway: L-glutamate from 2-oxoglutarate and L-glutamine (NADP(+) route)
Step 1 of 1: glutamate synthase (NADPH) (EC 1.4.1.13); glutamate synthase (NADH) (EC 1.4.1.14). Genes: 20213749 (T1FY51)
  2 L-glutamate + NADP(+) = L-glutamine + 2-oxoglutarate + NADPH + H(+) [RHEA:15501]
  2 L-glutamate + NAD(+) = L-glutamine + 2-oxoglutarate + NADH + H(+) [RHEA:13753]

Pathway: L-glutamate biosynthesis via GLT pathway (amino-acid biosynthesis) in Helobdella robusta.
